RFC5: predicted functional interactions
Reactome functional interaction network. Organism: Homo sapiens.

- RFC5 has a predicted functional interaction (classifier score) with CDC45 (0.93), CDC5L (0.90), CDK1 (0.89), CDK2 (0.93), CHAF1A (0.90), ERCC6L (0.90), FOXM1 (0.89), GINS1 (0.89), GINS4 (0.92), HLTF (0.94), HUWE1 (0.88), MCM10 (0.95), MCM3 (0.90), MCM4 (0.91), MCM6 (0.93), MDC1 (0.89), MMS19 (0.90), MSH2 (0.89), MSH6 (0.88), NPM1 (0.90), ORC1 (0.92), ORC6 (0.91), PARPBP (0.92), POLE (0.95), POLE2 (0.93), POLQ (0.91), RAD51AP1 (0.92), RAD54L (0.90), RECQL4 (0.91), RFWD3 (0.89), RUVBL1 (0.92), RUVBL2 (0.96), SMARCAD1 (0.93), SSRP1 (0.93), TOP1 (0.88), TRAIP (0.88), TRIM28 (0.88), WDHD1 (0.95), XRCC2 (0.90).